L-methionine biosynthesis via salvage pathway in Geobacter metallireducens GS-15

Class: Amino-acid biosynthesis. Proteins placed by automatic annotation (unreviewed entries).

Sub-pathway: S-methyl-5-thio-alpha-D-ribose 1-phosphate from S-methyl-5'-thioadenosine (phosphorylase route)
Step 1 of 1: S-methyl-5'-thioadenosine phosphorylase (EC 2.4.2.28). Genes: mtaP (Gmet_2684, Q39S72)
  S-methyl-5'-thioadenosine + phosphate = 5-(methylsulfanyl)-alpha-D-ribose 1-phosphate + adenine [RHEA:11852]
